EMBL GEMs Desulfonatronovibrio magnus AHT22: Alanine and Aspartate Metabolism
Organism: Desulfonatronovibrio magnus AHT22
8 reactions and 12 genes.
The model file names no subsystems; reactions are grouped by the subsystem or pathway that their identifiers have in BiGG, VMH, KEGG or MetaCyc, so a group may be only a fragment of its pathway.

1. Alanine racemase (ALAR), EC 5.1.1.1
   L-Alanine ⇌ D-Alanine  (cytosol)
   Genes: WP_045213889.1 or WP_045215835.1

2. L-alanine transaminase (ALATA_L), EC 2.6.1.2
   2-Oxoglutarate + L-Alanine ⇌ L-Glutamate + Pyruvate  (cytosol)
   Genes: WP_045212025.1 or WP_045212842.1

3. Aspartate transaminase (ASPTA), EC 2.6.1.1
   2-Oxoglutarate + L-Aspartate ⇌ L-Glutamate + Oxaloacetate  (cytosol)
   Genes: WP_045211940.1 or WP_045212304.1 or WP_045213484.1 or WP_045214778.1

4. E L-alanine-alpha-keto acid aminotransferase (ASPTA6), EC 2.6.1.12
   L-Alanine + Oxaloacetate ⇌ L-Aspartate + Pyruvate  (cytosol)
   Genes: WP_045216177.1

5. Asparagine synthase (glutamine-hydrolysing) (ASNS1), EC 6.3.5.4
   L-Aspartate + ATP + L-Glutamine + H2O → AMP + L-Asparagine + L-Glutamate + H+ + Diphosphate  (cytosol)
   Genes: WP_045216247.1

6. L-asparaginase (ASNN), EC 3.5.1.38
   L-Asparagine + H2O → L-Aspartate + Ammonium  (cytosol)
   Genes: WP_045215997.1

7. L-aspartate oxidase (ASPO1), EC 1.4.3.2
   L-Aspartate + H2O + O2 → Hydrogen peroxide + Ammonium + Oxaloacetate  (cytosol)
   Genes: WP_045213347.1

8. L-asparaginase (ASNNpp), EC 3.5.1.38
   L-Asparagine + H2O → L-Aspartate + Ammonium  (periplasm)
   Genes: WP_045215997.1

Genes: WP_045213889.1, WP_045215835.1, WP_045212025.1, WP_045212842.1, WP_045215997.1, WP_045216247.1, WP_045213347.1, WP_045211940.1, WP_045212304.1, WP_045213484.1, WP_045214778.1, WP_045216177.1